Organism: Anditalea andensis. Proteins placed by automatic annotation (unreviewed entries).

Other members. Genes: EL17_16350 (A0A074KTS9)

Pathway: nitrate reduction (assimilation) (nitrogen metabolism) in Anditalea andensis.
